Organism: Deinobacterium chartae. Proteins placed by automatic annotation (unreviewed entries).

Member: tRNA (guanine(46)-N(7))-methyltransferase (EC 2.1.1.33). Genes: trmB (HNR42_001762, A0A841HY64)
  guanosine(46) in tRNA + S-adenosyl-L-methionine = N(7)-methylguanosine(46) in tRNA + S-adenosyl-L-homocysteine [RHEA:42708]

Pathway: N(7)-methylguanine-tRNA biosynthesis (trna modification) in Deinobacterium chartae.
